Lysine biosynthesis - Acidianus manzaensis
KEGG pathway aman00300
Organism: Acidianus manzaensis (Prokaryotes > Archaea > Thermoproteota > Acidianus)
Genes are placed on KEGG's reference pathway by orthology. The organism may not use every step.
Class: Metabolism > Amino acid metabolism

Lysine biosynthesis, mediated by LysW, 2-aminoadipate => lysine (module M00031, complete in this genome)
1) L-2-Aminoadipate => LysW-gamma-L-alpha-aminoadipate. L-2-Aminoadipate + alpha-Aminoadipate carrier protein LysW + ATP <=> LysW-gamma-L-alpha-aminoadipate + ADP + Orthophosphate (R09775, EC 6.3.2.43). Catalysed by [lysine-biosynthesis-protein LysW]---L-2-aminoadipate ligase: B6F84_08285.
2) LysW-gamma-L-alpha-aminoadipate => LysW-gamma-L-alpha-aminoadipyl 6-phosphate. LysW-gamma-L-alpha-aminoadipate + ATP <=> LysW-gamma-L-alpha-aminoadipyl 6-phosphate + ADP (R09776, EC 2.7.2.17). Catalysed by [amino group carrier protein]-L-2-aminoadipate/L-glutamate 6-kinase: B6F84_08270.
3) LysW-gamma-L-alpha-aminoadipyl 6-phosphate => LysW-gamma-L-alpha-aminoadipate 6-semialdehyde. LysW-gamma-L-alpha-aminoadipyl 6-phosphate + NADPH + H+ <=> LysW-gamma-L-alpha-aminoadipate 6-semialdehyde + NADP+ + Orthophosphate (R09777, EC 1.2.1.103). Catalysed by [amino group carrier protein]-6-phospho-L-2-aminoadipate/5-phospho-L-glutamate reductase: B6F84_08265.
4) LysW-gamma-L-alpha-aminoadipate 6-semialdehyde => LysW-gamma-L-lysine. LysW-gamma-L-alpha-aminoadipate 6-semialdehyde + L-Glutamate <=> LysW-gamma-L-lysine + 2-Oxoglutarate (R09778, EC 2.6.1.118). Catalysed by [amino-group carrier protein]-gamma-(L-lysyl/L-ornithyl)-L-glutamate aminotransferase: B6F84_08290.
5) LysW-gamma-L-lysine => L-Lysine. LysW-gamma-L-lysine + H2O <=> L-Lysine + alpha-Aminoadipate carrier protein LysW (R09779, EC 3.5.1.130). Catalysed by [amino group carrier protein]-lysine/ornithine hydrolase: B6F84_08295.

Further reactions
- 2-Oxoadipate <=> L-2-Aminoadipate. L-2-Aminoadipate + 2-Oxoglutarate <=> 2-Oxoadipate + L-Glutamate (R01939, EC 2.6.1.39). Catalysed by 2-aminoadipate transaminase: B6F84_04600, B6F84_04665, B6F84_06595.
- L-Aspartate => 4-Phospho-L-aspartate. ATP + L-Aspartate <=> ADP + 4-Phospho-L-aspartate (R00480, EC 2.7.2.4). Catalysed by aspartate kinase: B6F84_11270.
- 4-Phospho-L-aspartate => L-Aspartate 4-semialdehyde. L-Aspartate 4-semialdehyde + Orthophosphate + NADP+ <=> 4-Phospho-L-aspartate + NADPH + H+ (R02291, EC 1.2.1.11). Catalysed by aspartate-semialdehyde dehydrogenase: B6F84_11275.
- L-Aspartate 4-semialdehyde => (2S,4S)-4-Hydroxy-2,3,4,5-tetrahydrodipicolinate. L-Aspartate 4-semialdehyde + Pyruvate <=> (2S,4S)-4-Hydroxy-2,3,4,5-tetrahydrodipicolinate + H2O (R10147, EC 4.3.3.7). Catalysed by 4-hydroxy-tetrahydrodipicolinate synthase: B6F84_06195.
- N-Succinyl-LL-2,6-diaminoheptanedioate => LL-2,6-Diaminoheptanedioate. N-Succinyl-LL-2,6-diaminoheptanedioate + H2O <=> Succinate + LL-2,6-Diaminoheptanedioate (R02734, EC 3.5.1.18). Catalysed by succinyl-diaminopimelate desuccinylase: B6F84_03590, B6F84_13460.
- L-Homoserine <=> L-Aspartate 4-semialdehyde. L-Homoserine + NAD+ <=> L-Aspartate 4-semialdehyde + NADH + H+ (R01773, EC 1.1.1.3). Catalysed by homoserine dehydrogenase: B6F84_09530.
- L-Homoserine <=> L-Aspartate 4-semialdehyde. L-Homoserine + NADP+ <=> L-Aspartate 4-semialdehyde + NADPH + H+ (R01775, EC 1.1.1.3). Catalysed by homoserine dehydrogenase: B6F84_09530.

Other genes on the map
- B6F84_08280: sulfonate ABC transporter [K05826]

Modules complete in this genome
- Lysine biosynthesis, mediated by LysW, 2-aminoadipate => lysine (M00031)
